A KEGG organism pathway
Organism: Tumebacillus avium (Prokaryotes > Bacteria > Bacilli > Tumebacillus)
The steps and any description are KEGG's general ones. This genome's genes are matched to them by orthology.

[Reaction sequence 1]
(1) L-Aspartate => Iminoaspartate. L-Aspartate + Oxygen <=> Iminoaspartate + Hydrogen peroxide (R00481, EC 1.4.3.16). Catalysed by L-aspartate oxidase: CBW65_05420.
(2) Iminoaspartate => Quinolinate. Quinolinate + 2 H2O + Orthophosphate <=> Iminoaspartate + Glycerone phosphate (R04292, EC 2.5.1.72). Catalysed by quinolinate synthase: CBW65_05425.
(3) Quinolinate => Nicotinate D-ribonucleotide. Nicotinate D-ribonucleotide + Diphosphate + CO2 <=> Quinolinate + 5-Phospho-alpha-D-ribose 1-diphosphate (R03348, EC 2.4.2.19). Catalysed by nicotinate-nucleotide pyrophosphorylase (carboxylating): CBW65_05415.
(4) Nicotinate D-ribonucleotide <=> Deamino-NAD+. ATP + Nicotinate D-ribonucleotide <=> Diphosphate + Deamino-NAD+ (R03005, EC 2.7.7.18). Catalysed by nicotinate-nucleotide adenylyltransferase: CBW65_22850.
(5) Deamino-NAD+ => NAD+. ATP + Deamino-NAD+ + Ammonia <=> AMP + Diphosphate + NAD+ (R00189, EC 6.3.1.5). Catalysed by NAD+ synthase: CBW65_22730.

[Further reactions]
  Succinate semialdehyde => Succinate. Succinate semialdehyde + NAD+ + H2O <=> Succinate + NADH + H+ (R00713, EC 1.2.1.16). Catalysed by succinate-semialdehyde dehydrogenase / glutarate-semialdehyde dehydrogenase: gabD (CBW65_01165).
  Succinate semialdehyde => Succinate. Succinate semialdehyde + NADP+ + H2O <=> Succinate + NADPH + H+ (R00714, EC 1.2.1.16, 1.2.1.79). Catalysed by succinate-semialdehyde dehydrogenase / glutarate-semialdehyde dehydrogenase: gabD.
  Nicotinate D-ribonucleotide <=> Nicotinate. Nicotinate D-ribonucleotide + Diphosphate + ADP + Orthophosphate <=> Nicotinate + 5-Phospho-alpha-D-ribose 1-diphosphate + ATP + H2O + H+ (R01724, EC 6.3.4.21). Catalysed by nicotinate phosphoribosyltransferase: CBW65_06365.
  Nicotinate D-ribonucleotide => Nicotinate D-ribonucleoside. Nicotinate D-ribonucleotide + H2O <=> Nicotinate D-ribonucleoside + Orthophosphate (R03346, EC 3.1.3.5). Catalysed by 5'-nucleotidase: CBW65_00965, CBW65_13515; 5'/3'-nucleotidase: CBW65_19455.
  Nicotinate D-ribonucleoside <=> Nicotinate. Nicotinate D-ribonucleoside + Orthophosphate <=> Nicotinate + alpha-D-Ribose 1-phosphate + H+ (R02295, EC 2.4.2.1). Catalysed by purine-nucleoside phosphorylase: CBW65_06010.
  Nicotinamide D-ribonucleotide <=> NAD+. ATP + Nicotinamide D-ribonucleotide <=> Diphosphate + NAD+ (R00137, EC 2.7.7.18). Catalysed by nicotinate-nucleotide adenylyltransferase: CBW65_22850.
  NAD+ => NADP+. ATP + NAD+ <=> ADP + NADP+ (R00104, EC 2.7.1.23). Catalysed by NAD+ kinase: CBW65_15360.
  NAD+ => Nicotinamide. NAD+ + Histone N6-acetyl-L-lysine + H2O <=> Nicotinamide + Histone-L-lysine + O-Acetyl-ADP-ribose + H+ (R10633, EC 2.3.1.286). Catalysed by NAD-dependent protein deacetylase/lipoamidase: CBW65_20665, CBW65_11485.
  NAD+ => Nicotinamide. NAD+ + Protein N6-acetyl-L-lysine + H2O <=> Nicotinamide + Protein lysine + O-Acetyl-ADP-ribose + H+ (R10634, EC 2.3.1.286). Catalysed by NAD-dependent protein deacetylase/lipoamidase: CBW65_20665, CBW65_11485.
  NAD+ <=> NADP+. NADPH + NAD+ + H+ <=> NADP+ + NADH + H+ (R13176, EC 7.1.1.1). Catalysed by proton-translocating NAD(P)+ transhydrogenase subunit alpha: CBW65_08565.
  Nicotinamide D-ribonucleotide => Nicotinamide-beta-riboside. Nicotinamide D-ribonucleotide + H2O <=> Nicotinamide-beta-riboside + Orthophosphate (R02323, EC 3.1.3.5). Catalysed by 5'-nucleotidase: CBW65_00965, CBW65_13515; 5'/3'-nucleotidase: CBW65_19455.
  Nicotinamide-beta-riboside <=> Nicotinamide. Nicotinamide-beta-riboside + Orthophosphate <=> Nicotinamide + alpha-D-Ribose 1-phosphate (R02294, EC 2.4.2.1). Catalysed by purine-nucleoside phosphorylase: CBW65_06010.

Name of this pathway: Nicotinate and nicotinamide metabolism - Tumebacillus avium
KEGG pathway tum00760
Class: Metabolism > Metabolism of cofactors and vitamins

[Modules complete in this genome]
  NAD biosynthesis, aspartate => quinolinate => NAD (M00115)
